Organism: Saccharothrix carnea. Proteins placed by automatic annotation (unreviewed entries).

Sub-pathway: L-homoserine from L-aspartate
Step 1 of 3: aspartate kinase (EC 2.7.2.4). Genes: B0I31_105556 (A0A2P8IAW5)
  L-aspartate + ATP = 4-phospho-L-aspartate + ADP [RHEA:23776]
Step 2 of 3: aspartate-semialdehyde dehydrogenase (EC 1.2.1.11). Genes: asd (B0I31_105557, A0A2P8IAW0)
  L-aspartate 4-semialdehyde + phosphate + NADP(+) = 4-phospho-L-aspartate + NADPH + H(+) [RHEA:24284]
Step 3 of 3: homoserine dehydrogenase (EC 1.1.1.3). Genes: B0I31_101684 (A0A2P8IJ31)
  L-homoserine + NAD(+) = L-aspartate 4-semialdehyde + NADH + H(+) [RHEA:15757]
  L-homoserine + NADP(+) = L-aspartate 4-semialdehyde + NADPH + H(+) [RHEA:15761]

Sub-pathway: L-methionine from L-homocysteine (MetH route)
Step 1 of 1: methionine synthase (EC 2.1.1.13). Genes: B0I31_104520 (A0A2P8ICN9)
  (6S)-5-methyl-5,6,7,8-tetrahydrofolate + L-homocysteine = (6S)-5,6,7,8-tetrahydrofolate + L-methionine [RHEA:11172]

Sub-pathway: O-acetyl-L-homoserine from L-homoserine
Step 1 of 1: homoserine O-acetyltransferase (EC 2.3.1.31). Genes: metXA (B0I31_101805, A0A2P8IJF6)
  L-homoserine + acetyl-CoA = O-acetyl-L-homoserine + CoA [RHEA:13701]

Pathway: L-methionine biosynthesis via de novo pathway (amino-acid biosynthesis) in Saccharothrix carnea.
